Vancomycin resistance - Variovorax sp. PMC12
KEGG pathway vam01502
Organism: Variovorax sp. PMC12 (Prokaryotes > Bacteria > Betaproteobacteria > Variovorax)
Derived from the reference map by orthology, which does not show that the pathway is active here.
Class: Human Diseases > Drug resistance: antimicrobial

Vancomycin (VCM) is a glycopeptide antibiotic agent that inhibits the synthesis of peptidolgycan in the production of bacterial cell walls. It is active in most Gram-positive bacteria and acts by binding to the D-Ala-D-Ala C-terminus of pentapeptide, thus blocking the addition of subunits to the peptidoglycan backbone. The resistance to VCM was first described among enterococci in the late 1980s in Europe. Subsequently, vancomycin-resistant enteococci (VRE) have been observed in many countries. The genes encoding resistance are carried on plasmids that can tranfer themselves from cell to cell and on tranponsons that can jump from plamids to the chromosome. Up to now, at least six resistance operon types are characterized, namely VanA, VanB, VanC, VanD, VanE and VanG. The VanA and VanB operons are detected on plasmids or in the chromosome, whereas the rest are found in the chromosome. In addition, Streptomyces, which is non-pathogenic, non-glycopeptide-producing actinomycete, also shows high-level resistance to VCM. In Streptomyces, novel genes (vanK and vanJ) are characterized with no counterparts found in the resistance clusters of pathogenic bacteria. The expression of vancomycin resistance pathway is induced by the VanS-VanR two component system, and D-Ala-D-Lac or D-Ala-D-Ser dipsipeptides are formed in place of D-Ala-D-Ala dipeptide. Thus, VCM cannot bind to pentadepsipeptide[D-Lac] or pentadepsipeptide[D-Ser]. The D-Ala-D-Lac variation shows high levels of resistance to VCM, especially in VanA type, wheras the D-Ala-D-Ser variation shows low levels of resistance. The modified pepidoglycan can interact with cross-linking enzymes (PBPs), thus cell wall is successfully formed.

[Genes]
- C4F17_14565: D-alanine--D-alanine ligase [K01921; EC 6.3.2.4]
- alr (C4F17_17680): alanine racemase [K01775; EC 5.1.1.1]
- C4F17_14595: UDP-N-acetylmuramoylalanyl-D-glutamyl-2,6-diaminopimelate--D-alanyl-D-alanine ligase [K01929; EC 6.3.2.10]
- C4F17_14590: phospho-N-acetylmuramoyl-pentapeptide-transferase [K01000; EC 2.7.8.13]
- murG (C4F17_14575): undecaprenyldiphospho-muramoylpentapeptide beta-N-acetylglucosaminyltransferase [K02563; EC 2.4.1.227]
